Viral life cycle - HIV-1 - Cnuibacter physcomitrellae
KEGG pathway cphy03250
Organism: Cnuibacter physcomitrellae (Prokaryotes > Bacteria > Actinomycetota > Cnuibacter)
Genes are placed on KEGG's reference pathway by orthology. The organism may not use every step.
Class: Genetic Information Processing > Information processing in viruses

## Genes
- B5808_00070: peptidylprolyl isomerase [K03767; EC 5.2.1.8]
